Polypeptide chain elongation in Parambassis ranga

Class: Protein biosynthesis. Proteins placed by automatic annotation (unreviewed entries).

Member: protein-synthesizing GTPase (EC 3.6.5.3). Genes: gfm1 (A0A6P7JHA9)
  GTP + H2O = GDP + phosphate + H(+) [RHEA:19669]
